Beta-alanine biosynthesis in Grallaria varia

Class: Amino-acid biosynthesis. Proteins placed by automatic annotation (unreviewed entries).

Member: dihydropyrimidine dehydrogenase (NADP(+)) (EC 1.3.1.2). Genes: Dpyd (GRAVAR_R05960, A0A7K9A989)
  5,6-dihydrouracil + NADP(+) = uracil + NADPH + H(+) [RHEA:18093]
  5,6-dihydrothymine + NADP(+) = thymine + NADPH + H(+) [RHEA:58284]
